Lysine degradation - Citrobacter portucalensis
KEGG pathway cpot00310
Organism: Citrobacter portucalensis (Prokaryotes > Bacteria > Enterobacteria > Citrobacter)
Projected from a reference pathway through KEGG orthologs, so not all of it need apply to this organism.
Class: Metabolism > Amino acid metabolism

## Lysine degradation, bacteria, L-lysine => succinate (module M00956, complete in this genome)
1. L-Lysine => Cadaverine. L-Lysine <=> Cadaverine + CO2 (R00462, EC 4.1.1.18). Catalysed by lysine decarboxylase: ldcC (FOB25_06660).
2. Cadaverine => 5-Aminopentanal. Cadaverine + 2-Oxoglutarate <=> 5-Aminopentanal + L-Glutamate (R12214, EC 2.6.1.82). Catalysed by putrescine aminotransferase: ygjG (FOB25_14510).
3. 5-Aminopentanal => 5-Aminopentanoate. 5-Aminopentanal + NAD+ + H2O <=> 5-Aminopentanoate + NADH + H+ (R12215, EC 1.2.1.19). Catalysed by aminobutyraldehyde dehydrogenase: patD (FOB25_23075).
4. 5-Aminopentanoate <=> 5-Oxopentanoate. 5-Aminopentanoate + 2-Oxoglutarate <=> 5-Oxopentanoate + L-Glutamate (R02274, EC 2.6.1.48). Catalysed by 4-aminobutyrate aminotransferase / (S)-3-amino-2-methylpropionate transaminase / 5-aminovalerate transaminase: gabT (FOB25_16980).
5. 5-Oxopentanoate <=> Glutarate. 5-Oxopentanoate + NAD+ + H2O <=> Glutarate + NADH + H+ (R02401, EC 1.2.1.20). Catalysed by succinate-semialdehyde dehydrogenase / glutarate-semialdehyde dehydrogenase: gabD (FOB25_16985).
6. Glutarate + 2-Oxoglutarate => (S)-2-Hydroxyglutarate + Succinate. Glutarate + 2-Oxoglutarate + Oxygen <=> (S)-2-Hydroxyglutarate + Succinate + CO2 (R12216, EC 1.14.11.64). Catalysed by glutarate dioxygenase: csiD (FOB25_16995).
7. (S)-2-Hydroxyglutarate => 2-Oxoglutarate. (S)-2-Hydroxyglutarate + Quinone <=> 2-Oxoglutarate + Hydroquinone (R12217, EC 1.1.5.13). Catalysed by (S)-2-hydroxyglutarate dehydrogenase: lhgO (FOB25_16990).

## Lysine degradation, bacteria, L-lysine => glutarate => succinate/acetyl-CoA (module M00957, partly present)
1. L-Lysine => 5-Aminopentanamide. Reaction R00449. No gene is listed for this step.
2. 5-Aminopentanamide => 5-Aminopentanoate. Reaction R02273. No gene is listed for this step.
3. 5-Aminopentanoate <=> 5-Oxopentanoate. Reaction R02274 (gabT), as in step 4 of module M00956.
4. 5-Oxopentanoate <=> Glutarate. Reaction R02401 (gabD), as in step 5 of module M00956.
5. Glutarate + 2-Oxoglutarate => (S)-2-Hydroxyglutarate + Succinate. Reaction R12216 (csiD), as in step 6 of module M00956.
6. (S)-2-Hydroxyglutarate => 2-Oxoglutarate. Reaction R12217 (lhgO), as in step 7 of module M00956.
7. From the product of step 4: Glutarate => Glutaryl-CoA. Reaction R13035. No gene is listed for this step.
8. Glutaryl-CoA => Crotonoyl-CoA. Reaction R02488. No gene is listed for this step.
9. Crotonoyl-CoA => (S)-3-Hydroxybutanoyl-CoA. (S)-3-Hydroxybutanoyl-CoA <=> Crotonoyl-CoA + H2O (R03026, EC 4.2.1.17). Catalysed by enoyl-CoA hydratase: FOB25_01995; 3-hydroxyacyl-CoA dehydrogenase / enoyl-CoA hydratase / 3-hydroxybutyryl-CoA epimerase: fadJ (FOB25_18625); 3-hydroxyacyl-CoA dehydrogenase / enoyl-CoA hydratase / 3-hydroxybutyryl-CoA epimerase / enoyl-CoA isomerase: fadB (FOB25_10780).
10. (S)-3-Hydroxybutanoyl-CoA <=> Acetoacetyl-CoA. (S)-3-Hydroxybutanoyl-CoA + NAD+ <=> Acetoacetyl-CoA + NADH + H+ (R01975, EC 1.1.1.35). Catalysed by 3-hydroxyacyl-CoA dehydrogenase / enoyl-CoA hydratase / 3-hydroxybutyryl-CoA epimerase: fadJ; 3-hydroxyacyl-CoA dehydrogenase / enoyl-CoA hydratase / 3-hydroxybutyryl-CoA epimerase / enoyl-CoA isomerase: fadB.
11. Acetoacetyl-CoA => Acetyl-CoA. 2 Acetyl-CoA <=> CoA + Acetoacetyl-CoA (R00238, EC 2.3.1.9). Catalysed by acetyl-CoA C-acetyltransferase: FOB25_15945, FOB25_23370.

## Further reactions
  L-Lysine <=> D-Lysine (R00460, EC 5.1.1.10). Catalysed by amino-acid racemase: FOB25_15970; amino-acid racemase: FOB25_22975.
  Delta1-Piperideine-2-carboxylate => L-Pipecolate. L-Pipecolate + NADP+ <=> Delta1-Piperideine-2-carboxylate + NADPH + H+ (R02203, EC 1.5.1.21). Catalysed by delta1-piperideine-2-carboxylate reductase: FOB25_08085.
  2-Oxoadipate => (R)-2-Hydroxyglutarate. 2-Oxoadipate + Oxygen <=> (R)-2-Hydroxyglutarate + CO2 (R13011, EC 1.13.11.93). Catalysed by 2-oxoadipate dioxygenase/decarboxylase: FOB25_22960.
  [Dihydrolipoyllysine-residue succinyltransferase] S-glutaryldihydrolipoyllysine => Glutaryl-CoA. Glutaryl-CoA + Enzyme N6-(dihydrolipoyl)lysine <=> CoA + [Dihydrolipoyllysine-residue succinyltransferase] S-glutaryldihydrolipoyllysine (R02571, EC 2.3.1.61). Catalysed by 2-oxoglutarate dehydrogenase E2 component (dihydrolipoamide succinyltransferase): odhB (FOB25_04115).
  Enzyme N6-(dihydrolipoyl)lysine => Enzyme N6-(lipoyl)lysine. Enzyme N6-(dihydrolipoyl)lysine + NAD+ <=> Enzyme N6-(lipoyl)lysine + NADH + H+ (R07618, EC 1.8.1.4). Catalysed by dihydrolipoyl dehydrogenase: lpdA (FOB25_07050).
  (S)-5-Amino-3-oxohexanoic acid => Acetoacetate + L-3-Aminobutyryl-CoA. (S)-5-Amino-3-oxohexanoic acid + Acetyl-CoA <=> L-3-Aminobutyryl-CoA + Acetoacetate (R10564, EC 2.3.1.247). Catalysed by 3-keto-5-aminohexanoate cleavage enzyme: FOB25_04085.

## Modules complete in this genome
  Lysine degradation, bacteria, L-lysine => succinate (M00956)
